L-histidine degradation into L-glutamate in Shimia abyssi

Class: Amino-acid degradation. Proteins placed by automatic annotation (unreviewed entries).

Sub-pathway: N-formimidoyl-L-glutamate from L-histidine
Step 1 of 3: histidine ammonia-lyase (EC 4.3.1.3). Genes: hutH (CLV88_10897, A0A2P8FB35)
  L-histidine = trans-urocanate + NH4(+) [RHEA:21232]
Step 2 of 3: urocanate hydratase (EC 4.2.1.49). Genes: hutU (CLV88_10899, A0A2P8FB22)
  4-imidazolone-5-propanoate = trans-urocanate + H2O [RHEA:13101]
Step 3 of 3: imidazolonepropionase (EC 3.5.2.7). Genes: hutI (CLV88_10896, A0A2P8FB52)
  4-imidazolone-5-propanoate + H2O = N-formimidoyl-L-glutamate [RHEA:23660]
